MapMan bin: Protein homeostasis > ubiquitin-proteasome system > ubiquitin-fold protein deconjugation > RUB deconjugation > COP9 signalosome complex > component CSN7
Species: Helianthus annuus
Database: MapMan bin assignment (PLAZA 5.0)
Identifier: 19.2.3.3.1.7
Parent bin: Protein homeostasis > ubiquitin-proteasome system > ubiquitin-fold protein deconjugation > RUB deconjugation > COP9 signalosome complex

Genes assigned to this bin (6):
HanXRQChr02g0039161 HanXRQChr02g0046721 HanXRQChr06g0167931 HanXRQChr09g0239891 HanXRQChr13g0393921 HanXRQChr13g0414471
